Organism: Homo sapiens

Predicted complexes listed under this subunit:
1. [this subunit], RTL8A [hu.MAP2]
2. LDOC1, RTL8B, [this subunit], NPL [hu.MAP]
3. LDOC1, RTL8B, [this subunit], RTL8A [hu.MAP]
4. LDOC1, RTL8B, [this subunit], RTL8A, NPL [hu.MAP3]

Subunit: PEG10